Adenosylcobalamin biosynthesis in Thermococcus celericrescens

Class: Cofactor biosynthesis. Proteins placed by automatic annotation (unreviewed entries).

Sub-pathway: adenosylcobalamin from cob(II)yrinate a,c-diamide
Step 7 of 7: adenosylcobinamide-GDP ribazoletransferase (EC 2.7.8.26). Genes: cobS (APY94_09735, A0A100XWA4)
  alpha-ribazole 5'-phosphate + adenosylcob(III)inamide-GDP = adenosylcob(III)alamin 5'-phosphate + GMP + H(+) [RHEA:23560]
  alpha-ribazole + adenosylcob(III)inamide-GDP = adenosylcob(III)alamin + GMP + H(+) [RHEA:16049]

Not placed at a step:
Other members. Genes: cobD (APY94_09755, A0A117ISV6)
